1,4-dihydroxy-2-naphthoate biosynthesis in Halorarum halophilum

Class: Quinol/quinone metabolism. Proteins placed by automatic annotation (unreviewed entries).

Sub-pathway: 1,4-dihydroxy-2-naphthoate from chorismate
Step 2 of 7: 2-succinyl-5-enolpyruvyl-6-hydroxy-3-cyclohexene-1-carboxylic-acid synthase (EC 2.2.1.9). Genes: menD (HUG10_07885, A0A7D5KF97)
  isochorismate + 2-oxoglutarate + H(+) = 5-enolpyruvoyl-6-hydroxy-2-succinyl-cyclohex-3-ene-1-carboxylate + CO2 [RHEA:25593]
Step 4 of 7: o-succinylbenzoate synthase (EC 4.2.1.113). Genes: menC (HUG10_07845, A0A7D5GEL0)
  (1R,6R)-6-hydroxy-2-succinyl-cyclohexa-2,4-diene-1-carboxylate = 2-succinylbenzoate + H2O [RHEA:10196]
Step 6 of 7: 1,4-dihydroxy-2-naphthoyl-CoA synthase (EC 4.1.3.36). Genes: menB (HUG10_07865, A0A7D5GBH5)
  2-succinylbenzoyl-CoA + H(+) = 1,4-dihydroxy-2-naphthoyl-CoA + H2O [RHEA:26562]
